AMP biosynthesis via salvage pathway in Oryza meridionalis

Class: Purine metabolism. Proteins placed by automatic annotation (unreviewed entries).

Sub-pathway: AMP from adenine
Step 1 of 1: adenine phosphoribosyltransferase (EC 2.4.2.7). Genes: OMERI04G14960 (A0A0E0DFU6), OMERI07G11190 (A0A0E0EB85), OMERI12G12040 (A0A0E0FDK7)
  AMP + diphosphate = 5-phospho-alpha-D-ribose 1-diphosphate + adenine [RHEA:16609]

Sub-pathway: AMP from adenosine
Step 1 of 1: adenosine kinase (EC 2.7.1.20). Genes: OMERI02G24200 (A0A0E0CNM9), OMERI04G15690 (A0A0E0DG61)
  adenosine + ATP = AMP + ADP + H(+) [RHEA:20824]
